Organism: Parasaccharibacter apium G7 7 3c, genome GCF_002079945.1 (Alphaproteobacteria); 2 of 3 orthologous groups of one pathway present.

- LipA, Lipoate synthase (COG0320; EC 2.8.1.8): B6V90_RS06930 (WP_043560338.1, 326 aa)
  [[Fe-S] cluster scaffold protein carrying a second [4Fe-4S](2+) cluster] + N(6)-octanoyl-L-lysyl-[protein] + 2 oxidized [2Fe-2S]-[ferredoxin] + 2 S-adenosyl-L-methionine + 4 H(+) = [[Fe-S] cluster scaffold protein] + N(6)-[(R)-dihydrolipoyl]-L-lysyl-[protein] + 4 Fe(3+) + 2 hydrogen sulfide + 2 5'-deoxyadenosine + 2 L-methionine + 2 reduced [2Fe-2S]-[ferredoxin]
- LipB, Lipoate-protein ligase B (COG0321; EC 2.3.1.181): B6V90_RS08090 (WP_081563491.1, 230 aa)
  octanoyl-[ACP] + L-lysyl-[protein] = N(6)-octanoyl-L-lysyl-[protein] + holo-[ACP] + H(+)
Not found in this genome: LplA (COG0095)

Pathway or system: Lipoate biosynthesis.
